EMBL GEMs Granulibacter bethesdensis CGDNIH1: Valine, leucine, and isoleucine metabolism
Organism: Granulibacter bethesdensis CGDNIH1
15 reactions and 12 genes.
The model file names no subsystems; reactions are grouped by the subsystem or pathway that their identifiers have in BiGG, VMH, KEGG or MetaCyc, so a group may be only a fragment of its pathway.

reaction | equation | compartment | EC | gene rule | PMID
Acetolactate synthase | H+ + 2 Pyruvate -> (S)-2-Acetolactate + CO2 | cytosol | 2.2.1.6 | WP_011632182.1 and WP_011632183.1 | -
Ketol-acid reductoisomerase (2,3-dihydroxy-3-methylbutanoate) | (R)-2,3-Dihydroxy-3-methylbutanoate + NADP+ <-> (S)-2-Acetolactate + H+ + NADPH | cytosol | 1.1.1.86 | ilvC [WP_011632180_1] | -
Dihydroxy-acid dehydratase (2,3-dihydroxy-3-methylbutanoate) | (R)-2,3-Dihydroxy-3-methylbutanoate -> 3-Methyl-2-oxobutanoate + H2O | cytosol | 4.2.1.9 | WP_011632638.1 | -
2-isopropylmalate synthase | 3-Methyl-2-oxobutanoate + Acetyl-CoA + H2O -> 3-Carboxy-3-hydroxy-4-methylpentanoate + CoA + H+ | cytosol | 2.3.3.13 | GbCGDNIH7_RS07520 [WP_011632174_1] | -
2-isopropylmalate hydratase | 2-Isopropylmaleate + H2O <-> 3-Carboxy-3-hydroxy-4-methylpentanoate | cytosol | 4.2.1.33 | WP_011632382.1 or (WP_011632381.1 and WP_011632382.1) | -
Valine transaminase | 2-Oxoglutarate + L-Valine <-> 3-Methyl-2-oxobutanoate + L-Glutamate | cytosol | 2.6.1.6 | WP_011631446.1 or WP_011631468.1 | -
Isoleucine transaminase | 2-Oxoglutarate + L-Isoleucine <-> (S)-3-Methyl-2-oxopentanoate + L-Glutamate | cytosol | 2.6.1.42 | WP_011631446.1 or WP_011631468.1 | -
Leucine transaminase | 2-Oxoglutarate + L-Leucine <-> 4-Methyl-2-oxopentanoate + L-Glutamate | cytosol | 2.6.1.67 | WP_011631446.1 or WP_011631468.1 | -
3-isopropylmalate dehydrogenase | 3-Carboxy-2-hydroxy-4-methylpentanoate + NAD+ -> 3-Carboxy-4-methyl-2-oxopentanoate + H+ + NADH | cytosol | 1.1.1.85 | WP_025318718.1 | -
2-Oxo-4-methyl-3-carboxypentanoate decarboxylation | 3-Carboxy-4-methyl-2-oxopentanoate + H+ -> 4-Methyl-2-oxopentanoate + CO2 | cytosol | 1.1.1.85 | none (spontaneous) | -
3-isopropylmalate dehydratase | 3-Carboxy-2-hydroxy-4-methylpentanoate <-> 2-Isopropylmaleate + H2O | cytosol | 4.2.1.33 | WP_011632382.1 or (WP_011632381.1 and WP_011632382.1) | -
L-threonine deaminase | L-Threonine -> 2-Oxobutanoate + Ammonium | cytosol | 4.3.1.19 | WP_011630786.1 or WP_011632990.1 | -
2-aceto-2-hydroxybutanoate synthase | 2-Oxobutanoate + H+ + Pyruvate -> (S)-2-Aceto-2-hydroxybutanoate + CO2 | cytosol | 2.2.1.6 | WP_011632182.1 and WP_011632183.1 | -
Ketol-acid reductoisomerase (2-Acetolactate) | (S)-2-Aceto-2-hydroxybutanoate + H+ + NADPH <-> (R)-2,3-Dihydroxy-3-methylpentanoate + NADP+ | cytosol | 1.1.1.86 | ilvC [WP_011632180_1] | -
Dihydroxy-acid dehydratase (2,3-dihydroxy-3-methylpentanoate) | (R)-2,3-Dihydroxy-3-methylpentanoate -> (S)-3-Methyl-2-oxopentanoate + H2O | cytosol | 4.2.1.9 | WP_011632638.1 | -